Organism: Oryza sativa Indica Group

Inferred computationally, by protein orthology, from the curated rice pathway; names of forms and residue numbers follow that pathway's proteins.

Steps in order:

Step 1. indole-3-glycerol-phosphate synthase
Reaction: 1-(o-carboxyphenylamino)-1'-deoxyribulose-5'-phosphate -> CO2 + H2O + indole-3-glycerol-phosphate
Location: chloroplast
Catalyst: BGIOSGA030146, indole-3-glycerol-phosphate synthase activity (EC 4.1.1.48)
Where:
  1-(o-carboxyphenylamino)-1'-deoxyribulose-5'-phosphate = 1-(2-carboxyphenylamino)-1-deoxy-D-ribulose 5-phosphate
  indole-3-glycerol-phosphate = 1-C-(indol-3-yl)glycerol 3-phosphate
Leads to: step 2

Step 2. Indole-3-glycerol-phosphate lyase
Reaction: indole-3-glycerol-phosphate -> D-glyceraldehyde-3-phosphate + indole
Location: chloroplast
Catalyst: tryptophan synthase, indole-3-glycerol-phosphate lyase activity (EC 4.1.2.8)
Where:
  D-glyceraldehyde-3-phosphate = glyceraldehyde 3-phosphate
  indole = 1H-indole
  tryptophan synthase = complex of tryptophan synthase alpha-subunit (Os03g0797300), tryptophan synthase beta subunit
  tryptophan synthase alpha-subunit (Os03g0797300) = any of BGIOSGA009639, BGIOSGA024712, BGIOSGA009642, BGIOSGA009640
  tryptophan synthase beta subunit = any of BGIOSGA027951, BGIOSGA020832
Leads to: step 3

Step 3. Tryptophan synthase
Reaction: L-Ser + indole -> H2O + L-Trp
Location: chloroplast
Catalyst: tryptophan synthase, tryptophan synthase activity (EC 4.2.1.20)
Where:
  L-Ser = L-serine zwitterion
  L-Trp = L-tryptophan zwitterion

Step 4. Anthranilate synthase
Reaction: L-Gln + chorismate -> L-Glu + PYR + anthranilate
Location: chloroplast
Catalyst: anthranilate synthase, anthranilate synthase activity (EC 4.1.3.27)
Where:
  L-Gln = L-glutamine zwitterion
  chorismate = chorismic acid
  L-Glu = L-glutamate(1-)
  PYR = pyruvate
  anthranilate = anthranilic acid
  anthranilate synthase = complex of anthranilate synthase alpha subunit, anthranilate synthase beta subunit
  anthranilate synthase alpha subunit = any of BGIOSGA011056, ASA1
  anthranilate synthase beta subunit = any of BGIOSGA014945, BGIOSGA009914
Leads to: step 5

Step 5. Anthranilate phosphoribosyltransferase
Reaction: PRPP + anthranilate -> N-(5'-phosphoribosyl)-anthranilate + PPi
Location: chloroplast
Catalyst: anthranilate phosphoribosyltransferase, anthranilate phosphoribosyltransferase activity (EC 2.4.2.18)
Where:
  PRPP = 5-O-phosphono-alpha-D-ribofuranosyl diphosphate
  N-(5'-phosphoribosyl)-anthranilate = N-(5-phospho-beta-D-ribosyl)anthranilic acid
  anthranilate phosphoribosyltransferase = any of BGIOSGA007189, BGIOSGA011546

Participating genes (13): ASA1, BGIOSGA007189, BGIOSGA009639, BGIOSGA009640, BGIOSGA009642, BGIOSGA009914, BGIOSGA011056, BGIOSGA011546, BGIOSGA014945, BGIOSGA020832, BGIOSGA024712, BGIOSGA027951, BGIOSGA030146

Name of the pathway: Tryptophan biosynthesis
Plant Reactome R-OSI-1119494; GO: L-tryptophan biosynthetic process (GO:0000162)

Part of: Amino acid biosynthesis